# Secondary metabolism > phenolics > flavonoid biosynthesis > flavonol glycosides > flavonol-3-O-glycoside rhamnosyltransferase

Organism: Brassica oleracea
Source: MapMan bin assignment (PLAZA 5.0)

Genes assigned to this bin (5):
BolC3t21316H, BolC4t27819H, BolC6t35756H, BolC6t35757H, BolC6t38491H

Identifier: 9.2.2.7.3
Parent bin: Secondary metabolism > phenolics > flavonoid biosynthesis > flavonol glycosides
